Organism: Cryobacterium tagatosivorans. Proteins placed by automatic annotation (unreviewed entries).

Sub-pathway: heme O from protoheme
Step 1 of 1: heme o synthase (EC 2.5.1.141). Genes: ctaB (E3O23_11985, A0A4R8UDW2)
  heme b + (2E,6E)-farnesyl diphosphate + H2O = Fe(II)-heme o + diphosphate [RHEA:28070]

Pathway: heme O biosynthesis (porphyrin-containing compound metabolism) in Cryobacterium tagatosivorans.
